Organism: Homo sapiens. Proteins placed by automatic annotation (unreviewed entries).

Member: cholesterol monooxygenase (side-chain-cleaving) (EC 1.14.15.6). Genes: CYP11A1 (H3BSZ1)
  6 reduced [adrenodoxin] + cholesterol + 3 O2 + 6 H(+) = 4-methylpentanal + pregnenolone + 6 oxidized [adrenodoxin] + 4 H2O [RHEA:35739]
  2 reduced [adrenodoxin] + cholesterol + O2 + 2 H(+) = (22R)-hydroxycholesterol + 2 oxidized [adrenodoxin] + H2O [RHEA:34335]
  (22R)-hydroxycholesterol + 2 reduced [adrenodoxin] + O2 + 2 H(+) = (20R,22R)-20,22-dihydroxycholesterol + 2 oxidized [adrenodoxin] + H2O [RHEA:34339]
  (20R,22R)-20,22-dihydroxycholesterol + 2 reduced [adrenodoxin] + O2 + 2 H(+) = 4-methylpentanal + pregnenolone + 2 oxidized [adrenodoxin] + 2 H2O [RHEA:34343]
Member: cholesterol monooxygenase (side-chain-cleaving) (EC 1.14.15.6). Genes: CYP11A1 (E7EPP8)
  6 reduced [adrenodoxin] + cholesterol + 3 O2 + 6 H(+) = 4-methylpentanal + pregnenolone + 6 oxidized [adrenodoxin] + 4 H2O [RHEA:35739]
  2 reduced [adrenodoxin] + cholesterol + O2 + 2 H(+) = (22R)-hydroxycholesterol + 2 oxidized [adrenodoxin] + H2O [RHEA:34335]
  (20R,22R)-20,22-dihydroxycholesterol + 2 reduced [adrenodoxin] + O2 + 2 H(+) = 4-methylpentanal + pregnenolone + 2 oxidized [adrenodoxin] + 2 H2O [RHEA:34343]
  (22R)-hydroxycholesterol + 2 reduced [adrenodoxin] + O2 + 2 H(+) = (20R,22R)-20,22-dihydroxycholesterol + 2 oxidized [adrenodoxin] + H2O [RHEA:34339]
Member: cholesterol monooxygenase (side-chain-cleaving) (EC 1.14.15.6). Genes: A8K8D6, B4DDJ0, CYP11A1 (C9JPU9)
  6 reduced [adrenodoxin] + cholesterol + 3 O2 + 6 H(+) = 4-methylpentanal + pregnenolone + 6 oxidized [adrenodoxin] + 4 H2O [RHEA:35739]
  (22R)-hydroxycholesterol + 2 reduced [adrenodoxin] + O2 + 2 H(+) = (20R,22R)-20,22-dihydroxycholesterol + 2 oxidized [adrenodoxin] + H2O [RHEA:34339]
  (20R,22R)-20,22-dihydroxycholesterol + 2 reduced [adrenodoxin] + O2 + 2 H(+) = 4-methylpentanal + pregnenolone + 2 oxidized [adrenodoxin] + 2 H2O [RHEA:34343]
  2 reduced [adrenodoxin] + cholesterol + O2 + 2 H(+) = (22R)-hydroxycholesterol + 2 oxidized [adrenodoxin] + H2O [RHEA:34335]
Member: cholesterol monooxygenase (side-chain-cleaving) (EC 1.14.15.6). Genes: B4DDI3, B4DTE5, CYP11A1 (C9JXV4)
  6 reduced [adrenodoxin] + cholesterol + 3 O2 + 6 H(+) = 4-methylpentanal + pregnenolone + 6 oxidized [adrenodoxin] + 4 H2O [RHEA:35739]
  (20R,22R)-20,22-dihydroxycholesterol + 2 reduced [adrenodoxin] + O2 + 2 H(+) = 4-methylpentanal + pregnenolone + 2 oxidized [adrenodoxin] + 2 H2O [RHEA:34343]
  (22R)-hydroxycholesterol + 2 reduced [adrenodoxin] + O2 + 2 H(+) = (20R,22R)-20,22-dihydroxycholesterol + 2 oxidized [adrenodoxin] + H2O [RHEA:34339]
  2 reduced [adrenodoxin] + cholesterol + O2 + 2 H(+) = (22R)-hydroxycholesterol + 2 oxidized [adrenodoxin] + H2O [RHEA:34335]
Other members. Genes: CYP11A1 (A0A0S2Z3H9)

Pathway: C21-steroid hormone metabolism (lipid metabolism) in Homo sapiens.
